Organism: Thalassospira lohafexi. Proteins placed by automatic annotation (unreviewed entries).

Member: apolipoprotein N-acyltransferase (EC 2.3.1.269). Genes: lnt (COO92_08305, A0A2N3L7Q6)
  N-terminal S-1,2-diacyl-sn-glyceryl-L-cysteinyl-[lipoprotein] + a glycerophospholipid = N-acyl-S-1,2-diacyl-sn-glyceryl-L-cysteinyl-[lipoprotein] + a 2-acyl-sn-glycero-3-phospholipid + H(+) [RHEA:48228]

Pathway: lipoprotein biosynthesis (N-acyl transfer) (protein modification) in Thalassospira lohafexi.
